Organism: Halorubrum vacuolatum. Proteins placed by automatic annotation (unreviewed entries).

Member: pyridoxal 5'-phosphate synthase (glutamine hydrolyzing) (EC 4.3.3.6). Genes: pdxS (SAMN06264855_104121, A0A238VVJ1)
  aldehydo-D-ribose 5-phosphate + D-glyceraldehyde 3-phosphate + L-glutamine = pyridoxal 5'-phosphate + L-glutamate + phosphate + 3 H2O + H(+) [RHEA:31507]
Member: pyridoxal 5'-phosphate synthase (glutamine hydrolyzing) (EC 4.3.3.6); glutaminase (EC 3.5.1.2). Genes: pdxT (SAMN06264855_10393, A0A238VM52)
  aldehydo-D-ribose 5-phosphate + D-glyceraldehyde 3-phosphate + L-glutamine = pyridoxal 5'-phosphate + L-glutamate + phosphate + 3 H2O + H(+) [RHEA:31507]
  L-glutamine + H2O = L-glutamate + NH4(+) [RHEA:15889]

Pathway: pyridoxal 5'-phosphate biosynthesis (cofactor biosynthesis) in Halorubrum vacuolatum.
